Prescottella equi L1
====================

Carbohydrate-active enzymes of this genome, by CAZy family (locus or protein name [GenBank protein]).
Taxonomy ID: 43767
Lineage: cellular organisms; Bacteria; Bacillati; Actinomycetota; Actinomycetes; Mycobacteriales; Nocardiaceae; Prescottella
Glycoside Hydrolases (GH) in 42 proteins; GlycosylTransferases (GT) in 50 proteins; Carbohydrate Esterases (CE) in 7 proteins; Carbohydrate-Binding Modules (CBM) in 4 proteins

GH1 (2): REL1_26950 [BFV41108.1]; REL1_20930 [BFV40506.1]
GH3 (2): REL1_10830 [BFV39496.1]; REL1_41900 [BFV42603.1]
GH5 (3): REL1_11100 [BFV39523.1]; REL1_39060 [BFV42319.1]; REL1_14030 [BFV39816.1]
GH13 (3): REL1_31100 [BFV41523.1]; REL1_17950 [BFV40208.1]; REL1_27570 (TreY) [BFV41170.1]
GH15 (2): REL1_06780 (Otsb_1) [BFV39091.1]; REL1_30480 [BFV41461.1]
GH19 (2): REL1_29310 [BFV41344.1]; REL1_23250 [BFV40738.1]
GH25 (1): REL1_47480 [BFV43161.1]
GH43 (1): REL1_13660 [BFV39779.1]
GH57 (1): REL1_32670 [BFV41680.1]
GH63 (1): REL1_47490 [BFV43162.1]
GH65 (3): REL1_25180 (Otsb_2) [BFV40931.1]; REL1_22120 [BFV40625.1]; REL1_24140 [BFV40827.1]
GH76 (1): REL1_40590 [BFV42472.1]
GH183 (3): REL1_31440 [BFV41557.1]; REL1_47780 [BFV43191.1]; REL1_41710 [BFV42584.1]
GHnc (13): REL1_38630 [BFV42276.1]; REL1_12430 [BFV39656.1]; REL1_29380 [BFV41351.1]; REL1_33520 [BFV41765.1]; REL1_47420 [BFV43155.1]; REL1_14830 [BFV39896.1]; REL1_25450 [BFV40958.1]; REL1_12440 [BFV39657.1]; REL1_12990 [BFV39712.1]; REL1_09920 [BFV39405.1]; REL1_13220 [BFV39735.1]; REL1_14290 [BFV39842.1]; REL1_48460 [BFV43259.1]
GHnc+CBM50 (1): REL1_20230 [BFV40436.1]
GT1 (1): REL1_19920 [BFV40405.1]
GT2 (13): REL1_02330 [BFV38646.1]; REL1_34600 [BFV41873.1]; REL1_46390 [BFV43052.1]; REL1_01800 [BFV38593.1]; REL1_47430 [BFV43156.1]; REL1_02350 [BFV38648.1]; REL1_02300 [BFV38643.1]; REL1_41440 [BFV42557.1]; REL1_02980 [BFV38711.1]; REL1_37010 (MftF) [BFV42114.1]; REL1_09780 [BFV39391.1]; REL1_28130 [BFV41226.1]; REL1_08130 [BFV39226.1]
GT4 (8): REL1_14750 (GlgA) [BFV39888.1]; REL1_41990 [BFV42612.1]; REL1_27040 [BFV41117.1]; REL1_28340 (PimB) [BFV41247.1]; REL1_38650 (MshA) [BFV42278.1]; REL1_26170 [BFV41030.1]; REL1_21000 [BFV40513.1]; REL1_32680 [BFV41681.1]
GT9 (2): REL1_25770 (fragment) [BFV40990.1]; REL1_25780 (fragment) [BFV40991.1]
GT20 (2): REL1_07830 [BFV39196.1]; REL1_09830 [BFV39396.1]
GT26 (1): REL1_41450 [BFV42558.1]
GT28 (1): REL1_27970 (MurG) [BFV41210.1]
GT35 (1): REL1_17960 [BFV40209.1]
GT39 (1): REL1_12340 [BFV39647.1]
GT51 (4): REL1_47310 [BFV43144.1]; REL1_47260 [BFV43139.1]; REL1_47120 [BFV43125.1]; REL1_04930 (Pona2) [BFV38906.1]
GT53 (3): REL1_01940 [BFV38607.1]; REL1_17560 [BFV40169.1]; REL1_01950 [BFV38608.1]
GT81 (1): REL1_14700 [BFV39883.1]
GT85 (1): REL1_02070 [BFV38620.1]
GT87 (3): REL1_39920 [BFV42405.1]; REL1_14370 (fragment) [BFV39850.1]; REL1_28230 [BFV41236.1]
GT89 (1): REL1_01830 (ZomB) [BFV38596.1]
GT94 (1): REL1_41490 [BFV42562.1]
GT119 (4): REL1_11340 [BFV39547.1]; REL1_27980 (FtsW) [BFV41211.1]; REL1_03430 [BFV38756.1]; REL1_00250 [BFV38438.1]
GTnc (2): REL1_22090 [BFV40622.1]; REL1_27020 [BFV41115.1]
CE1 (4): REL1_01840 [BFV38597.1]; REL1_09290 [BFV39342.1]; REL1_01850 [BFV38598.1]; REL1_21050 [BFV40518.1]
CE14 (3): REL1_38680 [BFV42281.1]; REL1_14430 (MshB) [BFV39856.1]; REL1_13260 (McA) [BFV39739.1]
CBM48+GH13 (3): REL1_27560 (GlgX) [BFV41169.1]; REL1_27590 (TreZ) [BFV41172.1]; REL1_17940 (GlgB) [BFV40207.1]